A KEGG organism pathway
Organism: Flavobacterium collinsii (Prokaryotes > Bacteria > Bacteroidota > Flavobacterium)
Genes are placed on KEGG's reference pathway by orthology. The organism may not use every step.

Interactions and regulation (reference wiring, genes placed by orthology):
yvqK activates Cob(II)alamin by binding.
Cobamide coenzyme activates icmF/scpA.
Cobamide coenzyme binds TRV642_4774 [MMAA].
TRV642_4774 [MMAA] binds icmF/scpA.

Genes:
yvqK (TRV642_4750): Corrinoid adenosyltransferase [K00798; EC 2.5.1.17]
TRV642_4774: putative GTPase CC_2483 [K07588; EC 3.6.5.-]
icmF (TRV642_0009): Fused isobutyryl-CoA mutase [K01847; EC 5.4.99.2]
scpA (TRV642_0010): methylmalonyl-CoA mutase [K01847; EC 5.4.99.2]
metHb (TRV642_1543): Cobalamin-dependent methionine synthase, cobalamin-binding module [K00548; EC 2.1.1.13]

This pathway is Cobalamin transport and metabolism - Flavobacterium collinsii.
KEGG pathway fcs04980
Class: Organismal Systems > Digestive system
